AMP biosynthesis via salvage pathway in Mycoplasmopsis mustelae

Class: Purine metabolism. Proteins placed by automatic annotation (unreviewed entries).

Sub-pathway: AMP from ADP
Step 1 of 1: adenylate kinase (EC 2.7.4.3). Genes: adk (BCF59_0297, A0A4R7UD07)
  AMP + ATP = 2 ADP [RHEA:12973]

Sub-pathway: AMP from adenine
Step 1 of 1: adenine phosphoribosyltransferase (EC 2.4.2.7). Genes: apt (BCF59_0541, A0A4R7UDN7)
  AMP + diphosphate = 5-phospho-alpha-D-ribose 1-diphosphate + adenine [RHEA:16609]
